A KEGG organism pathway
Organism: Sulfurisphaera tokodaii (Prokaryotes > Archaea > Thermoproteota > Sulfurisphaera)
Projected from a reference pathway through KEGG orthologs, so not all of it need apply to this organism.

Reaction sequence 1 (genes listed for only part of it):
1) 3-Methyl-2-oxobutanoic acid => 2-Dehydropantoate. 5,10-Methylenetetrahydrofolate + 3-Methyl-2-oxobutanoic acid + H2O <=> Tetrahydrofolate + 2-Dehydropantoate (R01226, EC 2.1.2.11). Catalysed by 3-methyl-2-oxobutanoate hydroxymethyltransferase: panB (STK_05330).
2) 2-Dehydropantoate <=> (R)-Pantoate. Reaction R02472. No gene is listed for this step.
3) (R)-Pantoate => (R)-4-Phosphopantoate. ATP + (R)-Pantoate <=> ADP + (R)-4-Phosphopantoate (R09378, EC 2.7.1.169). Catalysed by pantoate kinase: STK_05300.
4) (R)-4-Phosphopantoate => D-4'-Phosphopantothenate. ATP + (R)-4-Phosphopantoate + beta-Alanine <=> AMP + Diphosphate + D-4'-Phosphopantothenate (R09379, EC 6.3.2.36). Catalysed by 4-phosphopantoate---beta-alanine ligase: STK_05320.
5) D-4'-Phosphopantothenate => (R)-4'-Phosphopantothenoyl-L-cysteine. CTP + D-4'-Phosphopantothenate + L-Cysteine <=> CMP + Diphosphate + (R)-4'-Phosphopantothenoyl-L-cysteine (R04231, EC 6.3.2.5). Catalysed by phosphopantothenoylcysteine decarboxylase / phosphopantothenate---cysteine ligase: dfp (STK_02570).
6) (R)-4'-Phosphopantothenoyl-L-cysteine => Pantetheine 4'-phosphate. (R)-4'-Phosphopantothenoyl-L-cysteine <=> Pantetheine 4'-phosphate + CO2 (R03269, EC 4.1.1.36). Catalysed by phosphopantothenoylcysteine decarboxylase / phosphopantothenate---cysteine ligase: dfp.
7) Pantetheine 4'-phosphate <=> Dephospho-CoA. Reaction R03035. No gene is listed for this step.
8) Dephospho-CoA => CoA. GTP + Dephospho-CoA <=> GDP + CoA (R12608, EC 2.7.1.237). Catalysed by GTP-dependent dephospho-CoA kinase: STK_03780.

Reaction sequence 2:
1) Uracil <=> 5,6-Dihydrouracil. 5,6-Dihydrouracil + NAD+ <=> Uracil + NADH + H+ (R00977, EC 1.3.1.1). Catalysed by dihydropyrimidine dehydrogenase (NAD+) subunit PreA: pydA (STK_11200).
2) 5,6-Dihydrouracil => 3-Ureidopropionate. 5,6-Dihydrouracil + H2O <=> 3-Ureidopropionate (R02269, EC 3.5.2.2). Catalysed by dihydropyrimidinase: STK_10110, STK_10200, pydB (STK_11180).
3) 3-Ureidopropionate => beta-Alanine. 3-Ureidopropionate + H2O <=> beta-Alanine + CO2 + Ammonia (R00905, EC 3.5.1.6). Catalysed by beta-ureidopropionase: pydC (STK_10180), pydC (STK_11210).
4) New starting compound: Thymine => (R)-5,6-Dihydrothymine. (R)-5,6-Dihydrothymine + NAD+ <=> Thymine + NADH + H+ (R11026, EC 1.3.1.1). Catalysed by dihydropyrimidine dehydrogenase (NAD+) subunit PreA: pydA.
5) (R)-5,6-Dihydrothymine => (R)-3-Ureidoisobutyrate. (R)-5,6-Dihydrothymine + H2O <=> (R)-3-Ureidoisobutyrate (R03055, EC 3.5.2.2). Catalysed by dihydropyrimidinase: STK_10110, STK_10200, pydB.
6) (R)-3-Ureidoisobutyrate => (R)-3-Amino-2-methylpropanoate. (R)-3-Ureidoisobutyrate + H2O <=> (R)-3-Amino-2-methylpropanoate + CO2 + Ammonia (R04666, EC 3.5.1.6). Catalysed by beta-ureidopropionase: pydC.

Further reactions:
  Pyruvate => (S)-2-Acetolactate. (S)-2-Acetolactate + CO2 <=> 2 Pyruvate (R00226, EC 2.2.1.6). Catalysed by acetolactate synthase I/II/III large subunit: ilvB (STK_14470), STK_24100.
  (S)-2-Acetolactate => (R)-2,3-Dihydroxy-3-methylbutanoate. (R)-2,3-Dihydroxy-3-methylbutanoate + NADP+ <=> (S)-2-Acetolactate + NADPH + H+ (R04439, EC 1.1.1.86). Catalysed by ketol-acid reductoisomerase: ilvC (STK_14450).
  (R)-2,3-Dihydroxy-3-methylbutanoate => 3-Methyl-2-oxobutanoic acid. (R)-2,3-Dihydroxy-3-methylbutanoate <=> 3-Methyl-2-oxobutanoic acid + H2O (R04441, EC 4.2.1.9). Catalysed by dihydroxy-acid dehydratase: ilvD (STK_21720).

The pathway described above: Pantothenate and CoA biosynthesis - Sulfurisphaera tokodaii
KEGG pathway sto00770
Class: Metabolism > Metabolism of cofactors and vitamins
